Organism: Sus scrofa
Source: Rat Genome Database Pathway Ontology annotations
Evidence codes: ISO sequence orthology

Genes annotated directly (1):
- EGFR (epidermal growth factor receptor): ISO from SMPDB; ISO PMID:19733976

Pathway: gefitinib pharmacodynamics pathway
The pathway of gefitinib-target interactions and of the biochemical or physiological responses to drug. Gefitinib is the first selective inhibitor of EGFR whose mutations within the tyrosine kinase domain have been associated with hyperactive epidermal growth factor signaling in non-small cell lung cancers. Genetic variations can cause differences in the response of the organism to the drug.
Identifier: PW:0000871
Parent terms: is a gefitinib drug pathway
